# Cell wall organisation > sporopollenin > biosynthesis > fatty acyl-CoA reductase (MS2)

Organism: Lupinus albus
Source: MapMan bin assignment (PLAZA 5.0)

Genes assigned to this bin (2):
- Lalb_Chr01g0017611
- Lalb_Chr25g0287631

Identifier: 21.8.1.4
Parent bin: Cell wall organisation > sporopollenin > biosynthesis
